A KEGG organism pathway
Organism: Mesoflavibacter sp. HG96 (Prokaryotes > Bacteria > Bacteroidota > Mesoflavibacter)
Genes are placed on KEGG's reference pathway by orthology. The organism may not use every step.
Only part of this genome's gene assignments is listed here.

Reaction sequence 1
(1) L-Aspartate => 4-Phospho-L-aspartate. ATP + L-Aspartate <=> ADP + 4-Phospho-L-aspartate (R00480, EC 2.7.2.4). Catalysed by aspartate kinase: C7H62_0890, C7H62_1330; bifunctional aspartokinase / homoserine dehydrogenase 1: C7H62_0595, C7H62_2348.
(2) 4-Phospho-L-aspartate => L-Aspartate 4-semialdehyde. L-Aspartate 4-semialdehyde + Orthophosphate + NADP+ <=> 4-Phospho-L-aspartate + NADPH + H+ (R02291, EC 1.2.1.11). Catalysed by aspartate-semialdehyde dehydrogenase: C7H62_1153.
(3) L-Aspartate 4-semialdehyde => (2S,4S)-4-Hydroxy-2,3,4,5-tetrahydrodipicolinate. L-Aspartate 4-semialdehyde + Pyruvate <=> (2S,4S)-4-Hydroxy-2,3,4,5-tetrahydrodipicolinate + H2O (R10147, EC 4.3.3.7). Catalysed by 4-hydroxy-tetrahydrodipicolinate synthase: C7H62_2716.
(4) (2S,4S)-4-Hydroxy-2,3,4,5-tetrahydrodipicolinate => 2,3,4,5-Tetrahydrodipicolinate. 2,3,4,5-Tetrahydrodipicolinate + NAD+ + H2O <=> (2S,4S)-4-Hydroxy-2,3,4,5-tetrahydrodipicolinate + NADH + H+ (R04198, EC 1.17.1.8). Catalysed by 4-hydroxy-tetrahydrodipicolinate reductase: C7H62_0214. Alternatively: 2,3,4,5-Tetrahydrodipicolinate + NADP+ + H2O <=> (2S,4S)-4-Hydroxy-2,3,4,5-tetrahydrodipicolinate + NADPH + H+ (R04199, EC 1.17.1.8). Catalysed by 4-hydroxy-tetrahydrodipicolinate reductase: C7H62_0214.
(5) 2,3,4,5-Tetrahydrodipicolinate <=> LL-2,6-Diaminoheptanedioate. LL-2,6-Diaminoheptanedioate + 2-Oxoglutarate <=> 2,3,4,5-Tetrahydrodipicolinate + L-Glutamate + H2O (R07613, EC 2.6.1.83). Catalysed by LL-diaminopimelate aminotransferase: C7H62_0577.
(6) LL-2,6-Diaminoheptanedioate <=> meso-2,6-Diaminoheptanedioate (R02735, EC 5.1.1.7). Catalysed by diaminopimelate epimerase: C7H62_0008.
(7) meso-2,6-Diaminoheptanedioate => L-Lysine. meso-2,6-Diaminoheptanedioate <=> L-Lysine + CO2 (R00451, EC 4.1.1.20). Catalysed by diaminopimelate decarboxylase: C7H62_1822.

Reaction sequence 2 (genes listed for only part of it)
(1) L-Aspartate => 4-Phospho-L-aspartate. Reaction R00480 (C7H62_0890, C7H62_1330, C7H62_0595, C7H62_2348), as in step 1 of reaction sequence 1.
(2) 4-Phospho-L-aspartate => L-Aspartate 4-semialdehyde. Reaction R02291 (C7H62_1153), as in step 2 of reaction sequence 1.
(3) L-Aspartate 4-semialdehyde => (2S,4S)-4-Hydroxy-2,3,4,5-tetrahydrodipicolinate. Reaction R10147 (C7H62_2716), as in step 3 of reaction sequence 1.
(4) (2S,4S)-4-Hydroxy-2,3,4,5-tetrahydrodipicolinate => 2,3,4,5-Tetrahydrodipicolinate. Reaction R04198 (C7H62_0214), as in step 4 of reaction sequence 1. Alternatively: Reaction R04199 (C7H62_0214), as in step 4 of reaction sequence 1.
(5) 2,3,4,5-Tetrahydrodipicolinate => N-Succinyl-2-L-amino-6-oxoheptanedioate. Succinyl-CoA + 2,3,4,5-Tetrahydrodipicolinate + H2O <=> CoA + N-Succinyl-2-L-amino-6-oxoheptanedioate (R04365, EC 2.3.1.117). Catalysed by 2,3,4,5-tetrahydropyridine-2,6-dicarboxylate N-succinyltransferase: C7H62_1856.
(6) N-Succinyl-2-L-amino-6-oxoheptanedioate <=> N-Succinyl-LL-2,6-diaminoheptanedioate. N-Succinyl-LL-2,6-diaminoheptanedioate + 2-Oxoglutarate <=> N-Succinyl-2-L-amino-6-oxoheptanedioate + L-Glutamate (R04475, EC 2.6.1.17). Catalysed by acetylornithine/N-succinyldiaminopimelate aminotransferase: C7H62_0606, C7H62_1868.
(7) N-Succinyl-LL-2,6-diaminoheptanedioate => LL-2,6-Diaminoheptanedioate. Reaction R02734.
(8) LL-2,6-Diaminoheptanedioate <=> meso-2,6-Diaminoheptanedioate. Reaction R02735 (C7H62_0008), as in step 6 of reaction sequence 1.
(9) meso-2,6-Diaminoheptanedioate => L-Lysine. Reaction R00451 (C7H62_1822), as in step 7 of reaction sequence 1.

Further reactions
meso-2,6-Diaminoheptanedioate => UDP-N-acetylmuramoyl-L-alanyl-gamma-D-glutamyl-meso-2,6-diaminopimelate. ATP + UDP-N-acetylmuramoyl-L-alanyl-D-glutamate + meso-2,6-Diaminoheptanedioate <=> ADP + Orthophosphate + UDP-N-acetylmuramoyl-L-alanyl-gamma-D-glutamyl-meso-2,6-diaminopimelate (R02788, EC 6.3.2.13). Catalysed by UDP-N-acetylmuramoyl-L-alanyl-D-glutamate--2,6-diaminopimelate ligase: C7H62_0667.
UDP-N-acetylmuramoyl-L-alanyl-gamma-D-glutamyl-meso-2,6-diaminopimelate => UDP-N-acetylmuramoyl-L-alanyl-D-glutamyl-6-carboxy-L-lysyl-D-alanyl-D-alanine. ATP + UDP-N-acetylmuramoyl-L-alanyl-gamma-D-glutamyl-meso-2,6-diaminopimelate + D-Alanyl-D-alanine <=> ADP + Orthophosphate + UDP-N-acetylmuramoyl-L-alanyl-D-glutamyl-6-carboxy-L-lysyl-D-alanyl-D-alanine (R04617, EC 6.3.2.10). Catalysed by UDP-N-acetylmuramoyl-tripeptide--D-alanyl-D-alanine ligase: C7H62_0385.
L-Homoserine <=> L-Aspartate 4-semialdehyde. L-Homoserine + NAD+ <=> L-Aspartate 4-semialdehyde + NADH + H+ (R01773, EC 1.1.1.3). Catalysed by bifunctional aspartokinase / homoserine dehydrogenase 1: C7H62_0595, C7H62_2348.
L-Homoserine <=> L-Aspartate 4-semialdehyde. L-Homoserine + NADP+ <=> L-Aspartate 4-semialdehyde + NADPH + H+ (R01775, EC 1.1.1.3). Catalysed by bifunctional aspartokinase / homoserine dehydrogenase 1: C7H62_0595, C7H62_2348.

Name of this pathway: Lysine biosynthesis - Mesoflavibacter sp. HG96
KEGG pathway mesq00300
Class: Metabolism > Amino acid metabolism

Modules complete in this genome
Lysine biosynthesis, DAP aminotransferase pathway, aspartate => lysine (M00527)
